CTP biosynthesis via salvage pathway in Anopheles coluzzii

Class: Pyrimidine metabolism. Proteins placed by automatic annotation (unreviewed entries).

Sub-pathway: CTP from cytidine
Step 1 of 3: uridine/cytidine kinase (EC 2.7.1.48). Genes: ACON003874 (A0A6E8VHH9), ACON005209 (A0A6E8VLF6)
  cytidine + ATP = CMP + ADP + H(+) [RHEA:24674]
  uridine + ATP = UMP + ADP + H(+) [RHEA:16825]
